Pathway: Lipoic acid metabolism - Comamonas flocculans
KEGG pathway cof00785
Organism: Comamonas flocculans (Prokaryotes > Bacteria > Betaproteobacteria > Comamonas)
The steps and any description are KEGG's general ones. This genome's genes are matched to them by orthology.
Class: Metabolism > Metabolism of cofactors and vitamins

Pyruvate oxidation, pyruvate => acetyl-CoA (module M00307, complete in this genome)
(1) Pyruvate + Thiamin diphosphate => 2-(alpha-Hydroxyethyl)thiamine diphosphate. Pyruvate + Thiamin diphosphate <=> 2-(alpha-Hydroxyethyl)thiamine diphosphate + CO2 (R00014, EC 1.2.4.1). Catalysed by pyruvate dehydrogenase E1 component: aceE (FOZ74_00055), mdeB (FOZ74_10835).
(2) 2-(alpha-Hydroxyethyl)thiamine diphosphate + Enzyme N6-(lipoyl)lysine <=> [Dihydrolipoyllysine-residue acetyltransferase] S-acetyldihydrolipoyllysine + Thiamin diphosphate (R03270, EC 1.2.4.1). Catalysed by pyruvate dehydrogenase E1 component: aceE, mdeB.
(3) [Dihydrolipoyllysine-residue acetyltransferase] S-acetyldihydrolipoyllysine => Acetyl-CoA + Enzyme N6-(dihydrolipoyl)lysine. Acetyl-CoA + Enzyme N6-(dihydrolipoyl)lysine <=> CoA + [Dihydrolipoyllysine-residue acetyltransferase] S-acetyldihydrolipoyllysine (R02569, EC 2.3.1.12). Catalysed by pyruvate dehydrogenase E2 component (dihydrolipoyllysine-residue acetyltransferase): aceF (FOZ74_00050).
- Alternative to steps 1-3: Pyruvate => Acetyl-CoA. Pyruvate + CoA + NAD+ <=> Acetyl-CoA + CO2 + NADH + H+ (R00209, EC 1.2.1.104). Catalysed by pyruvate dehydrogenase E1 component: aceE, mdeB; dihydrolipoyl dehydrogenase: lpdA (FOZ74_00045), lpdA (FOZ74_09335), lpdA (FOZ74_11355); pyruvate dehydrogenase E2 component (dihydrolipoyllysine-residue acetyltransferase): aceF.
(4) Enzyme N6-(dihydrolipoyl)lysine <=> Enzyme N6-(lipoyl)lysine. Enzyme N6-(dihydrolipoyl)lysine + NAD+ <=> Enzyme N6-(lipoyl)lysine + NADH + H+ (R07618, EC 1.8.1.4). Catalysed by dihydrolipoyl dehydrogenase: lpdA.

Lipoic acid biosynthesis, plants and bacteria, octanoyl-ACP => dihydrolipoyl-E2/H (module M00881, complete in this genome)
(1) Octanoyl-[acp] => [Lipoyl-carrier protein E2]-N6-octanoyl-L-lysine. Octanoyl-[acp] + Lipoyl-carrier protein E2 <=> [Lipoyl-carrier protein E2]-N6-octanoyl-L-lysine + Acyl-carrier protein (R12427, EC 2.3.1.181). Catalysed by lipoyl(octanoyl) transferase: lipB (FOZ74_05135).
(2) [Lipoyl-carrier protein E2]-N6-octanoyl-L-lysine => Enzyme N6-(dihydrolipoyl)lysine. [Lipoyl-carrier protein E2]-N6-octanoyl-L-lysine + [Fe-S] cluster scaffold protein carrying a [4Fe-4S]2+ cluster + 2 S-Adenosyl-L-methionine + 2 Reduced [2Fe-2S] ferredoxin + 8 H+ <=> Enzyme N6-(dihydrolipoyl)lysine + [Fe-S] cluster scaffold protein + 2 Hydrogen sulfide + 4 Fe2+ + 2 L-Methionine + 2 5'-Deoxyadenosine + 2 Oxidized [2Fe-2S] ferredoxin (R12423, EC 2.8.1.8). Catalysed by lipoyl synthase: lipA (FOZ74_13185).
(3) From the substrate of step 1: Octanoyl-[acp] => [Glycine cleavage system H]-N6-octanoyl-L-lysine. Octanoyl-[acp] + Glycine cleavage system H <=> [Glycine cleavage system H]-N6-octanoyl-L-lysine + Acyl-carrier protein (R12428, EC 2.3.1.181). Catalysed by lipoyl(octanoyl) transferase: lipB.
(4) [Glycine cleavage system H]-N6-octanoyl-L-lysine => Dihydrolipoylprotein. [Glycine cleavage system H]-N6-octanoyl-L-lysine + [Fe-S] cluster scaffold protein carrying a [4Fe-4S]2+ cluster + 2 S-Adenosyl-L-methionine + 2 Reduced [2Fe-2S] ferredoxin + 8 H+ <=> Dihydrolipoylprotein + [Fe-S] cluster scaffold protein + 2 Hydrogen sulfide + 4 Fe2+ + 2 L-Methionine + 2 5'-Deoxyadenosine + 2 Oxidized [2Fe-2S] ferredoxin (R12424, EC 2.8.1.8). Catalysed by lipoyl synthase: lipA.

Glycine cleavage system (module M00621, complete in this genome)
(1) Glycine + Lipoylprotein <=> [Protein]-S8-aminomethyldihydrolipoyllysine + CO2 (R03425, EC 1.4.4.2). Catalysed by glycine cleavage system P protein (glycine dehydrogenase): gcvP (FOZ74_00685).
(2) [Protein]-S8-aminomethyldihydrolipoyllysine + Tetrahydrofolate <=> Dihydrolipoylprotein + 5,10-Methylenetetrahydrofolate + Ammonia (R04125, EC 2.1.2.10). Catalysed by glycine cleavage system T protein (aminomethyltransferase): gcvT (FOZ74_00675).
(3) Dihydrolipoylprotein <=> Lipoylprotein. Dihydrolipoylprotein + NAD+ <=> Lipoylprotein + NADH + H+ (R03815, EC 1.8.1.4). Catalysed by dihydrolipoyl dehydrogenase: lpdA.
(4) From the substrate of step 2: Glycine + Tetrahydrofolate => Ammonia + 5,10-Methylenetetrahydrofolate. Glycine + Tetrahydrofolate + NAD+ <=> 5,10-Methylenetetrahydrofolate + Ammonia + CO2 + NADH + H+ (R01221, EC 1.4.1.27). Catalysed by glycine cleavage system P protein (glycine dehydrogenase): gcvP; dihydrolipoyl dehydrogenase: lpdA; glycine cleavage system T protein (aminomethyltransferase): gcvT; glycine cleavage system H protein: gcvH (FOZ74_00680).

Further reactions
- Links Enzyme N6-(dihydrolipoyl)lysine + 2-Methylpropanoyl-CoA and [Dihydrolipoyllysine-residue (2-methylpropanoyl)transferase] S-(2-methylpropanoyl)dihydrolipoyllysine. 2-Methylpropanoyl-CoA + Enzyme N6-(dihydrolipoyl)lysine <=> CoA + [Dihydrolipoyllysine-residue (2-methylpropanoyl)transferase] S-(2-methylpropanoyl)dihydrolipoyllysine (R02662, EC 2.3.1.168). Catalysed by 2-oxoisovalerate dehydrogenase E2 component (dihydrolipoyl transacylase): FOZ74_09330.
- Links Enzyme N6-(dihydrolipoyl)lysine + (S)-2-Methylbutanoyl-CoA and [Dihydrolipoyllysine-residue (2-methylpropanoyl)transferase] S-(2-methylbutanoyl)dihydrolipoyllysine. (S)-2-Methylbutanoyl-CoA + Enzyme N6-(dihydrolipoyl)lysine <=> CoA + [Dihydrolipoyllysine-residue (2-methylpropanoyl)transferase] S-(2-methylbutanoyl)dihydrolipoyllysine (R03174, EC 2.3.1.168). Catalysed by 2-oxoisovalerate dehydrogenase E2 component (dihydrolipoyl transacylase): FOZ74_09330.
- Links Enzyme N6-(dihydrolipoyl)lysine + 3-Methylbutanoyl-CoA and [Dihydrolipoyllysine-residue (2-methylpropanoyl)transferase] S-(3-methylbutanoyl)dihydrolipoyllysine. 3-Methylbutanoyl-CoA + Enzyme N6-(dihydrolipoyl)lysine <=> CoA + [Dihydrolipoyllysine-residue (2-methylpropanoyl)transferase] S-(3-methylbutanoyl)dihydrolipoyllysine (R04097, EC 2.3.1.168). Catalysed by 2-oxoisovalerate dehydrogenase E2 component (dihydrolipoyl transacylase): FOZ74_09330.
- 2-Oxoglutarate + Thiamin diphosphate => 3-Carboxy-1-hydroxypropyl-ThPP. 2-Oxoglutarate + Thiamin diphosphate <=> 3-Carboxy-1-hydroxypropyl-ThPP + CO2 (R00621, EC 1.2.4.2). Catalysed by 2-oxoglutarate dehydrogenase E1 component: FOZ74_11345.
- 3-Carboxy-1-hydroxypropyl-ThPP + Enzyme N6-(lipoyl)lysine <=> [Dihydrolipoyllysine-residue succinyltransferase] S-succinyldihydrolipoyllysine + Thiamin diphosphate (R03316, EC 1.2.4.2). Catalysed by 2-oxoglutarate dehydrogenase E1 component: FOZ74_11345.
- Links Thiamin diphosphate + 3-Methyl-2-oxobutanoic acid and 2-Methyl-1-hydroxypropyl-ThPP. 3-Methyl-2-oxobutanoic acid + Thiamin diphosphate <=> 2-Methyl-1-hydroxypropyl-ThPP + CO2 (R07599, EC 1.2.4.4). Catalysed by 2-oxoisovalerate dehydrogenase E1 component subunit alpha: FOZ74_09320; 2-oxoisovalerate dehydrogenase E1 component subunit beta: FOZ74_09325.
- Links 2-Methyl-1-hydroxypropyl-ThPP + Enzyme N6-(lipoyl)lysine and Thiamin diphosphate + [Dihydrolipoyllysine-residue (2-methylpropanoyl)transferase] S-(2-methylpropanoyl)dihydrolipoyllysine. 2-Methyl-1-hydroxypropyl-ThPP + Enzyme N6-(lipoyl)lysine <=> [Dihydrolipoyllysine-residue (2-methylpropanoyl)transferase] S-(2-methylpropanoyl)dihydrolipoyllysine + Thiamin diphosphate (R07600, EC 1.2.4.4). Catalysed by 2-oxoisovalerate dehydrogenase E1 component subunit alpha: FOZ74_09320; 2-oxoisovalerate dehydrogenase E1 component subunit beta: FOZ74_09325.
- Links Thiamin diphosphate + 4-Methyl-2-oxopentanoate and 3-Methyl-1-hydroxybutyl-ThPP. 4-Methyl-2-oxopentanoate + Thiamin diphosphate <=> 3-Methyl-1-hydroxybutyl-ThPP + CO2 (R07601, EC 1.2.4.4). Catalysed by 2-oxoisovalerate dehydrogenase E1 component subunit alpha: FOZ74_09320; 2-oxoisovalerate dehydrogenase E1 component subunit beta: FOZ74_09325.
- Links 3-Methyl-1-hydroxybutyl-ThPP + Enzyme N6-(lipoyl)lysine and Thiamin diphosphate + [Dihydrolipoyllysine-residue (2-methylpropanoyl)transferase] S-(3-methylbutanoyl)dihydrolipoyllysine. 3-Methyl-1-hydroxybutyl-ThPP + Enzyme N6-(lipoyl)lysine <=> [Dihydrolipoyllysine-residue (2-methylpropanoyl)transferase] S-(3-methylbutanoyl)dihydrolipoyllysine + Thiamin diphosphate (R07602, EC 1.2.4.4). Catalysed by 2-oxoisovalerate dehydrogenase E1 component subunit alpha: FOZ74_09320; 2-oxoisovalerate dehydrogenase E1 component subunit beta: FOZ74_09325.
- Links Thiamin diphosphate + (S)-3-Methyl-2-oxopentanoic acid and 2-Methyl-1-hydroxybutyl-ThPP. (S)-3-Methyl-2-oxopentanoic acid + Thiamin diphosphate <=> 2-Methyl-1-hydroxybutyl-ThPP + CO2 (R07603, EC 1.2.4.4). Catalysed by 2-oxoisovalerate dehydrogenase E1 component subunit alpha: FOZ74_09320; 2-oxoisovalerate dehydrogenase E1 component subunit beta: FOZ74_09325.
- Links 2-Methyl-1-hydroxybutyl-ThPP + Enzyme N6-(lipoyl)lysine and Thiamin diphosphate + [Dihydrolipoyllysine-residue (2-methylpropanoyl)transferase] S-(2-methylbutanoyl)dihydrolipoyllysine. 2-Methyl-1-hydroxybutyl-ThPP + Enzyme N6-(lipoyl)lysine <=> [Dihydrolipoyllysine-residue (2-methylpropanoyl)transferase] S-(2-methylbutanoyl)dihydrolipoyllysine + Thiamin diphosphate (R07604, EC 1.2.4.4). Catalysed by 2-oxoisovalerate dehydrogenase E1 component subunit alpha: FOZ74_09320; 2-oxoisovalerate dehydrogenase E1 component subunit beta: FOZ74_09325.
- [Dihydrolipoyllysine-residue succinyltransferase] S-glutaryldihydrolipoyllysine => Enzyme N6-(dihydrolipoyl)lysine + Glutaryl-CoA. Glutaryl-CoA + Enzyme N6-(dihydrolipoyl)lysine <=> CoA + [Dihydrolipoyllysine-residue succinyltransferase] S-glutaryldihydrolipoyllysine (R02571, EC 2.3.1.61). Catalysed by 2-oxoglutarate dehydrogenase E2 component (dihydrolipoamide succinyltransferase): odhB (FOZ74_11350).
- [Dihydrolipoyllysine-residue succinyltransferase] S-succinyldihydrolipoyllysine => Succinyl-CoA + Enzyme N6-(dihydrolipoyl)lysine. Succinyl-CoA + Enzyme N6-(dihydrolipoyl)lysine <=> CoA + [Dihydrolipoyllysine-residue succinyltransferase] S-succinyldihydrolipoyllysine (R02570, EC 2.3.1.61). Catalysed by 2-oxoglutarate dehydrogenase E2 component (dihydrolipoamide succinyltransferase): odhB.
- (R)-Lipoate => Lipoyl-AMP. ATP + (R)-Lipoate <=> Diphosphate + Lipoyl-AMP (R07770, EC 6.3.1.20). Catalysed by lipoate---protein ligase: FOZ74_08685.
- Octanoic acid => [Lipoyl-carrier protein E2]-N6-octanoyl-L-lysine. ATP + Octanoic acid + Lipoyl-carrier protein E2 <=> [Lipoyl-carrier protein E2]-N6-octanoyl-L-lysine + AMP + Diphosphate (R12429, EC 6.3.1.20). Catalysed by lipoate---protein ligase: FOZ74_08685.
- (R)-Lipoate => Lipoylprotein. ATP + (R)-Lipoate + Glycine cleavage system H <=> Lipoylprotein + AMP + Diphosphate (R12433, EC 6.3.1.20). Catalysed by lipoate---protein ligase: FOZ74_08685.
- Dihydrolipoate => Dihydrolipoyl-AMP. ATP + Dihydrolipoate <=> Dihydrolipoyl-AMP + Diphosphate (R12434). Catalysed by lipoate---protein ligase: FOZ74_08685.
- (R)-Lipoate => Enzyme N6-(lipoyl)lysine. ATP + (R)-Lipoate + Lipoyl-carrier protein E2 <=> Enzyme N6-(lipoyl)lysine + AMP + Diphosphate (R12449, EC 6.3.1.20). Catalysed by lipoate---protein ligase: FOZ74_08685.

Modules complete in this genome
- Glycine cleavage system (M00621)
- Pyruvate oxidation, pyruvate => acetyl-CoA (M00307)
- Lipoic acid biosynthesis, plants and bacteria, octanoyl-ACP => dihydrolipoyl-E2/H (M00881)
